Organism: Drosophila virilis. Proteins placed by automatic annotation (unreviewed entries).

Member: protein xylosyltransferase (EC 2.4.2.26). Genes: Dvir\oxt (Dvir_GJ13432, B4LBW6), xt (Q2KT97)
  L-seryl-[protein] + UDP-alpha-D-xylose = 3-O-(beta-D-xylosyl)-L-seryl-[protein] + UDP + H(+) [RHEA:50192]
Other members. Genes: Dvir\GJ13376 (Dvir_GJ13376, B4LIB0)

Pathway: heparan sulfate biosynthesis (glycan metabolism) in Drosophila virilis.
